Organism: Propioniferax innocua. Proteins placed by automatic annotation (unreviewed entries).

Sub-pathway: D-ribose 5-phosphate from beta-D-ribopyranose
Step 1 of 2: D-ribose pyranase (EC 5.4.99.62). Genes: rbsD (FB460_1226, A0A542ZST8)
  beta-D-ribopyranose = beta-D-ribofuranose [RHEA:25432]
Step 2 of 2: ribokinase (EC 2.7.1.15). Genes: rbsK (FB460_1225, A0A542ZST2)
  D-ribose + ATP = D-ribose 5-phosphate + ADP + H(+) [RHEA:13697]

Not placed at a step:
Member: deoxyribokinase (EC 2.7.1.229). Genes: deoK (FB460_0365, A0A542ZQE8)
  2-deoxy-D-ribose + ATP = 2-deoxy-D-ribose 5-phosphate + ADP + H(+) [RHEA:30871]

Pathway: D-ribose degradation (carbohydrate metabolism) in Propioniferax innocua.
